One subsystem of 2494702.15 (emmamglass/ProbioticsAndWomensHealth), a genome-scale metabolic model of Enterobacter huaxiensis: 17 reactions and 20 genes.
The model file names no subsystems; reactions are grouped by the subsystem or pathway that their identifiers have in BiGG, VMH, KEGG or MetaCyc, so a group may be only a fragment of its pathway.
The model names genes by KEGG entries, such as elg:BH714_11395. These are probably homologs, not this organism's own genes.

- H2O + GTP → Formamidopyrimidine nucleoside triphosphate + H+ in the cytosol. Gtp 8,9-Hydrolase (EC 3.5.4.16), encoded by elg:BH714_11395 or ruk:A4V00_00365.
- H2O + Formamidopyrimidine nucleoside triphosphate ⇌ Formate + 2,5-Diaminopyrimidine nucleoside triphosphate + H+ in the cytosol. Formamidopyrimidine Nucleoside Triphosphate Amidohydrolase (EC 3.5.4.16), encoded by elg:BH714_11395 or ruk:A4V00_00365.
- 2,5-Diaminopyrimidine nucleoside triphosphate ⇌ 2,5-Diamino-6-(5'-triphosphoryl-3',4'-trihydroxy-2'-oxopentyl)- amino-4-oxopyrimidine in the cytosol. 2,5-Diaminopyrimidine Nucleoside Triphosphate Mutase (EC 3.5.4.16), encoded by elg:BH714_11395 or ruk:A4V00_00365.
- 2,5-Diamino-6-(5'-triphosphoryl-3',4'-trihydroxy-2'-oxopentyl)- amino-4-oxopyrimidine → 7,8-Dihydroneopterin 3'-triphosphate + H2O in the cytosol. 2-Amino-4-Hydroxy-6-(Erythro-1,2,3-Trihydroxypropyl) Dihydropteridine Triphosphate Hydrolase (EC 3.5.4.16), encoded by elg:BH714_11395 or ruk:A4V00_00365.
- H2O + 7,8-Dihydroneopterin 3'-triphosphate → Dihydroneopterin phosphate + PPi + H+ in the cytosol. Dihydroneopterin triphosphate pyrophosphatase (EC 3.6.1.-, 3.6.1.67), encoded by ern:BFV67_13355 or rev:HUE57_15185.
- 3 H2O + 7,8-Dihydroneopterin 3'-triphosphate → 3 Phosphate + 2 H+ + Dihydroneopterin in the cytosol. 2-Amino-4-Hydroxy-6-(Erythro-1,2,3-Trihydroxypropyl) Dihydropteridine Triphosphate Phosphohydrolase (Alkaline Optimum) (EC 3.1.3.1), encoded by eas:Entas_0882 or llm:llmg_1854.
- Dihydroneopterin ⇌ Glycolaldehyde + 6-hydroxymethyl dihydropterin in the cytosol. Dihydroneopterin Aldolase (EC 4.1.2.25), encoded by elg:BH714_20585 or pbf:CFX0092_A3388.
- ABEE + 6-hydroxymethyl dihydropterin ⇌ H2O + Dihydropteroate in the cytosol. 2-Amino-4-hydroxy-6-hydroxymethyl-7,8-dihydropteridine:4- (EC 2.5.1.15), encoded by enl:A3UG_20165.
- Dihydropteroate + ATP + L-Glutamate → ADP + Phosphate + H+ + Dihydrofolate in the cytosol. 7,8-dihydrofolate synthetase (EC 6.3.2.12, 6.3.2.17), encoded by ecli:ECNIH5_15115.
- ATP + 6-hydroxymethyl dihydropterin ⇌ AMP + 2 H+ + 2-Amino-4-hydroxy-6-hydroxymethyl-7-8-dihydropteridinediphosphate in the cytosol. 2-amino-4-hydroxy-6-hydroxymethyldihydropteridine diphosphokinase (EC 2.7.6.3), encoded by ecan:CWI88_18245.
- 2-Amino-4-hydroxy-6-hydroxymethyl-7-8-dihydropteridinediphosphate + ABEE → PPi + Dihydropteroate in the cytosol. (2-amino-4-hydroxy-7,8-dihydropteridin-6-yl)methyl-diphosphate:4-aminobenzoate 2-amino-4-hydroxydihydropteridine-6-methenyltransferase (EC 2.5.1.15), encoded by enl:A3UG_20165.
- 7,8-Dihydroneopterin 3'-triphosphate ⇌ 6-Pyruvoyltetrahydropterin + Triphosphate in the cytosol. 2-Amino-4-Hydroxy-6-(Erythro-1,2,3-Trihydroxypropyl) Dihydropteridine Triphosphate Lyase (EC 4.2.3.12), encoded by eclo:ENC_30130.
- H2O + 7,8-Dihydroneopterin 3'-triphosphate ⇌ 2-amino-4-oxo-3,4,5,6,7,8-hexahydropteridine-6-carboxylate + H+ + Acetaldehyde + Triphosphate in the cytosol. 7,8-Dihydroneopterin 3'-Triphosphate Acetaldehyde-Lyase (6-Carboxy-5,6,7,8-Tetrahydropterin And Triphosphate-Forming) (EC 4.1.2.50), encoded by eclo:ENC_30130.
- L-Glutamine + Chorismate ⇌ ADC + L-Glutamate in the cytosol. Aminodeoxychorismate Synthase (EC 2.6.1.85), encoded by esh:C1N69_21260 or hco:LOKO_02855 or enl:A3UG_13690 or roa:Pd630_LPD03332.
- ADC → ABEE + Pyruvate + H+ in the cytosol. Aminodeoxychorismate Lyase (EC 4.1.3.38), encoded by ern:BFV67_08145.
- H2O + GTP → 8-amino-2,12,12-trihydroxy-4,4a,5a,6,9,10,11,11a,12,12a-decahydro-[1,3,2]dioxaphosphinino[4',5':5,6]pyrano[3,2-g]pteridine 2-oxide + PPi + H+ in the cytosol. Molybdenum Cofactor Biosynthesis Protein 1 (EC 4.1.99.18), encoded by mtuh:I917_06110 or ecli:ECNIH5_06660.
- 2-amino-4-oxo-4,7-dihydro-3H-pyrrolo[2,3-d]pyrimidine-5-carboxylate + ATP + NH3 → 7-Cyano-7-deazaguanine + H2O + ADP + Phosphate + H+ in the cytosol. 7-carboxy-7-carbaguanine:ammonia ligase (ADP-forming) (EC 6.3.4.20), encoded by eau:DI57_13640.

Subsystem: Folate biosynthesis